Taurine and hypotaurine metabolism in Helicobacter acinonychis (strain Sheeba)
Subsystem of Path2Models BMID000000141242, a genome-scale metabolic model of Helicobacter acinonychis (strain Sheeba). It holds 5 reactions and 6 genes.
The model assigns no subsystems; reactions are grouped by the KEGG pathway of their KEGG reaction, so a group may be only a fragment of its pathway. Arrows are two-way because the pipeline did not curate directions.

- H2O + L-alanine zwitterion + NAD(+) <=> H(+) + NADH(2-) + NH4(+) + pyruvate in the intracellular. L-Alanine:NAD+ oxidoreductase (deaminating) (EC 1.4.1.1), encoded by HAC_RS07500. KEGG R00396.
- H2O + NAD(+) + L-glutamate <=> H(+) + NADH(2-) + NH4(+) + 2-oxoglutarate in the intracellular. L-glutamate:NAD+ oxidoreductase (deaminating) (EC 1.4.1.2, 1.4.1.3, 1.4.1.4), encoded by gdhA or HAC_RS03685. KEGG R00243.
- CoA + acetyl phosphate(2-) <=> acetyl-CoA(4-) + phosphate in the intracellular. acetyl-CoA:phosphate acetyltransferase (EC 2.3.1.8), encoded by pta. KEGG R00230.
- taurine + (5-L-Glutamyl)-peptide <=> a peptide + 5-Glutamyl-taurine in the intracellular. (5-L-glutamyl)-peptide:taurine 5-glutamyltransferase (EC 2.3.2.2), encoded by ggt. KEGG R01687.
- acetyl phosphate(2-) + ADP <=> acetate + ATP in the intracellular. ATP:acetate phosphotransferase (EC 2.7.2.1, 2.7.2.15), encoded by HAC_RS05515. KEGG R00315.

Genes: HAC_RS07500, pta, ggt, HAC_RS05515, gdhA, HAC_RS03685